# Glycolysis / Gluconeogenesis - Myxococcus landrumensis
KEGG pathway mlan00010
Organism: Myxococcus landrumensis (Prokaryotes > Bacteria > Myxococcota > Myxococcus)
The steps and any description are KEGG's general ones. This genome's genes are matched to them by orthology.
Only part of this genome's gene assignments is listed here.
Class: Metabolism > Carbohydrate metabolism

Glycolysis, core module involving three-carbon compounds (module M00002, complete in this genome):
Step 1: Glycerone phosphate <=> D-Glyceraldehyde 3-phosphate. Reaction R01015.
Step 2: D-Glyceraldehyde 3-phosphate <=> 3-Phospho-D-glyceroyl phosphate. D-Glyceraldehyde 3-phosphate + Orthophosphate + NAD+ <=> 3-Phospho-D-glyceroyl phosphate + NADH + H+ (R01061, EC 1.2.1.12). Catalysed by glyceraldehyde 3-phosphate dehydrogenase (phosphorylating): gap (JY572_10255).
Step 3: 3-Phospho-D-glyceroyl phosphate <=> 3-Phospho-D-glycerate. Reaction R01512.
Step 4: 3-Phospho-D-glycerate <=> 2-Phospho-D-glycerate. 2-Phospho-D-glycerate <=> 3-Phospho-D-glycerate (R01518, EC 5.4.2.11). Catalysed by 2,3-bisphosphoglycerate-dependent phosphoglycerate mutase: JY572_36445.
Step 5: 2-Phospho-D-glycerate <=> Phosphoenolpyruvate. 2-Phospho-D-glycerate <=> Phosphoenolpyruvate + H2O (R00658, EC 4.2.1.11). Catalysed by enolase 1/2/3: eno (JY572_01720).
Step 6: Phosphoenolpyruvate => Pyruvate. ATP + Pyruvate <=> ADP + Phosphoenolpyruvate (R00200, EC 2.7.1.40). Catalysed by pyruvate kinase: pyk (JY572_04495), pyk (JY572_32695).

Gluconeogenesis, oxaloacetate => fructose-6P (module M00003, partly present):
Step 1: Oxaloacetate => Phosphoenolpyruvate. GTP + Oxaloacetate <=> GDP + Phosphoenolpyruvate + CO2 (R00431, EC 4.1.1.32). Catalysed by phosphoenolpyruvate carboxykinase (GTP): JY572_19920. Alternatively: ITP + Oxaloacetate <=> IDP + Phosphoenolpyruvate + CO2 (R00726, EC 4.1.1.32). Catalysed by phosphoenolpyruvate carboxykinase (GTP): JY572_19920.
Step 2: Phosphoenolpyruvate <=> 2-Phospho-D-glycerate. Reaction R00658 (eno), as in step 5 of module M00002.
Step 3: 2-Phospho-D-glycerate <=> 3-Phospho-D-glycerate. Reaction R01518 (JY572_36445), as in step 4 of module M00002.
Step 4: 3-Phospho-D-glycerate <=> 3-Phospho-D-glyceroyl phosphate. Reaction R01512.
Step 5: 3-Phospho-D-glyceroyl phosphate <=> D-Glyceraldehyde 3-phosphate. Reaction R01061 (gap), as in step 2 of module M00002.
Step 6: D-Glyceraldehyde 3-phosphate <=> Glycerone phosphate. Reaction R01015.
Step 7: Glycerone phosphate + D-Glyceraldehyde 3-phosphate <=> D-Fructose 1,6-bisphosphate. Reaction R01068.
Step 8: D-Fructose 1,6-bisphosphate => D-Fructose 6-phosphate. Reaction R00762.

Further reactions:
  D-Fructose 6-phosphate => D-Fructose 1,6-bisphosphate. ATP + D-Fructose 6-phosphate <=> ADP + D-Fructose 1,6-bisphosphate (R00756, EC 2.7.1.11). Catalysed by ATP-dependent phosphofructokinase / diphosphate-dependent phosphofructokinase: JY572_07090.
  Pyruvate + Thiamin diphosphate => 2-(alpha-Hydroxyethyl)thiamine diphosphate. Pyruvate + Thiamin diphosphate <=> 2-(alpha-Hydroxyethyl)thiamine diphosphate + CO2 (R00014, EC 1.2.4.1). Catalysed by pyruvate dehydrogenase E1 component subunit alpha: pdhA (JY572_11100).
  2-(alpha-Hydroxyethyl)thiamine diphosphate + Enzyme N6-(lipoyl)lysine <=> [Dihydrolipoyllysine-residue acetyltransferase] S-acetyldihydrolipoyllysine + Thiamin diphosphate (R03270, EC 1.2.4.1). Catalysed by pyruvate dehydrogenase E1 component subunit alpha: pdhA.
  Enzyme N6-(dihydrolipoyl)lysine <=> Enzyme N6-(lipoyl)lysine. Enzyme N6-(dihydrolipoyl)lysine + NAD+ <=> Enzyme N6-(lipoyl)lysine + NADH + H+ (R07618, EC 1.8.1.4). Catalysed by dihydrolipoyl dehydrogenase: lpdA (JY572_07970).
  D-Fructose 6-phosphate <=> D-Fructose 1,6-bisphosphate. Diphosphate + D-Fructose 6-phosphate <=> Orthophosphate + D-Fructose 1,6-bisphosphate (R00764, EC 2.7.1.90). Catalysed by ATP-dependent phosphofructokinase / diphosphate-dependent phosphofructokinase: JY572_07090.

Modules complete in this genome:
  Glycolysis, core module involving three-carbon compounds (M00002)
  Glycolysis (Embden-Meyerhof pathway), glucose => pyruvate (M00001)
